Phosphatidylglycerol biosynthesis in Trichophyton verrucosum HKI 0517

Class: Phospholipid metabolism. Proteins placed by automatic annotation (unreviewed entries).

Sub-pathway: phosphatidylglycerol from CDP-diacylglycerol
Step 1 of 2: CDP-diacylglycerol--glycerol-3-phosphate 1-phosphatidyltransferase (EC 2.7.8.5). Genes: TRV_04882 (D4DCM7)
  a CDP-1,2-diacyl-sn-glycerol + sn-glycerol 3-phosphate = a 1,2-diacyl-sn-glycero-3-phospho-(1'-sn-glycero-3'-phosphate) + CMP + H(+) [RHEA:12593]
